Fluorobenzoate degradation - Ornithinimicrobium cryptoxanthini
KEGG pathway ocp00364
Organism: Ornithinimicrobium cryptoxanthini (Prokaryotes > Bacteria > Actinomycetota > Ornithinimicrobium)
Derived from the reference map by orthology, which does not show that the pathway is active here.
Class: Metabolism > Xenobiotics biodegradation and metabolism

Reactions:
  3-Fluorocatechol => 2-Fluoro-cis,cis-muconate. 3-Fluorocatechol + Oxygen <=> 2-Fluoro-cis,cis-muconate (R08114, EC 1.13.11.1). Catalysed by catechol 1,2-dioxygenase: catA (NF557_05675).
  4-Fluorocatechol => 3-Fluoro-cis,cis-muconate. 4-Fluorocatechol + Oxygen <=> 3-Fluoro-cis,cis-muconate (R08115, EC 1.13.11.1). Catalysed by catechol 1,2-dioxygenase: catA.
